A KEGG organism pathway
Organism: Simiduia agarivorans (Prokaryotes > Bacteria > other Gammaproteobacteria > Simiduia)
Derived from the reference map by orthology, which does not show that the pathway is active here.

Reaction sequence 1:
1) 5-Phospho-alpha-D-ribose 1-diphosphate + L-Glutamine => 5-Phosphoribosylamine. 5-Phosphoribosylamine + Diphosphate + L-Glutamate <=> L-Glutamine + 5-Phospho-alpha-D-ribose 1-diphosphate + H2O (R01072, EC 2.4.2.14). Catalysed by amidophosphoribosyltransferase: M5M_00630.
2) 5-Phosphoribosylamine => 5'-Phosphoribosylglycinamide. ATP + 5-Phosphoribosylamine + Glycine <=> ADP + Orthophosphate + 5'-Phosphoribosylglycinamide (R04144, EC 6.3.4.13). Catalysed by phosphoribosylamine---glycine ligase: M5M_15610.
3) 5'-Phosphoribosylglycinamide => 5'-Phosphoribosyl-N-formylglycinamide. 10-Formyltetrahydrofolate + 5'-Phosphoribosylglycinamide <=> Tetrahydrofolate + 5'-Phosphoribosyl-N-formylglycinamide (R04325, EC 2.1.2.2). Catalysed by phosphoribosylglycinamide formyltransferase 1: M5M_05605.
4) 5'-Phosphoribosyl-N-formylglycinamide => 2-(Formamido)-N1-(5'-phosphoribosyl)acetamidine. ATP + 5'-Phosphoribosyl-N-formylglycinamide + L-Glutamine + H2O <=> ADP + Orthophosphate + 2-(Formamido)-N1-(5'-phosphoribosyl)acetamidine + L-Glutamate (R04463, EC 6.3.5.3). Catalysed by phosphoribosylformylglycinamidine synthase: M5M_03560.
5) 2-(Formamido)-N1-(5'-phosphoribosyl)acetamidine => Aminoimidazole ribotide. ATP + 2-(Formamido)-N1-(5'-phosphoribosyl)acetamidine <=> ADP + Orthophosphate + Aminoimidazole ribotide (R04208, EC 6.3.3.1). Catalysed by phosphoribosylformylglycinamidine cyclo-ligase: M5M_05600.
6) Aminoimidazole ribotide => 5-Carboxyamino-1-(5-phospho-D-ribosyl)imidazole. ATP + Aminoimidazole ribotide + HCO3- <=> ADP + Orthophosphate + 5-Carboxyamino-1-(5-phospho-D-ribosyl)imidazole (R07404, EC 6.3.4.18). Catalysed by 5-(carboxyamino)imidazole ribonucleotide synthase: M5M_09900.
7) 5-Carboxyamino-1-(5-phospho-D-ribosyl)imidazole <=> 1-(5-Phospho-D-ribosyl)-5-amino-4-imidazolecarboxylate (R07405, EC 5.4.99.18). Catalysed by 5-(carboxyamino)imidazole ribonucleotide mutase: M5M_09895.
8) 1-(5-Phospho-D-ribosyl)-5-amino-4-imidazolecarboxylate <=> 1-(5'-Phosphoribosyl)-5-amino-4-(N-succinocarboxamide)-imidazole. ATP + 1-(5-Phospho-D-ribosyl)-5-amino-4-imidazolecarboxylate + L-Aspartate <=> ADP + Orthophosphate + 1-(5'-Phosphoribosyl)-5-amino-4-(N-succinocarboxamide)-imidazole (R04591, EC 6.3.2.6). Catalysed by phosphoribosylaminoimidazole-succinocarboxamide synthase: M5M_16070.
9) 1-(5'-Phosphoribosyl)-5-amino-4-(N-succinocarboxamide)-imidazole <=> 1-(5'-Phosphoribosyl)-5-amino-4-imidazolecarboxamide. 1-(5'-Phosphoribosyl)-5-amino-4-(N-succinocarboxamide)-imidazole <=> Fumarate + 1-(5'-Phosphoribosyl)-5-amino-4-imidazolecarboxamide (R04559, EC 4.3.2.2). Catalysed by adenylosuccinate lyase: M5M_03165.
10) 1-(5'-Phosphoribosyl)-5-amino-4-imidazolecarboxamide => 1-(5'-Phosphoribosyl)-5-formamido-4-imidazolecarboxamide. 10-Formyltetrahydrofolate + 1-(5'-Phosphoribosyl)-5-amino-4-imidazolecarboxamide <=> Tetrahydrofolate + 1-(5'-Phosphoribosyl)-5-formamido-4-imidazolecarboxamide (R04560, EC 2.1.2.3). Catalysed by phosphoribosylaminoimidazolecarboxamide formyltransferase / IMP cyclohydrolase: M5M_15615.
11) 1-(5'-Phosphoribosyl)-5-formamido-4-imidazolecarboxamide <=> IMP. IMP + H2O <=> 1-(5'-Phosphoribosyl)-5-formamido-4-imidazolecarboxamide (R01127, EC 3.5.4.10). Catalysed by phosphoribosylaminoimidazolecarboxamide formyltransferase / IMP cyclohydrolase: M5M_15615.

Reaction sequence 2:
1) IMP => Xanthosine 5'-phosphate. IMP + NAD+ + H2O <=> Xanthosine 5'-phosphate + NADH + H+ (R01130, EC 1.1.1.205). Catalysed by IMP dehydrogenase: M5M_19275.
2) Xanthosine 5'-phosphate => GMP. ATP + Xanthosine 5'-phosphate + Ammonia <=> AMP + Diphosphate + GMP (R01230, EC 6.3.5.2). Catalysed by GMP synthase (glutamine-hydrolysing): guaA (M5M_19280). Alternatively: ATP + Xanthosine 5'-phosphate + L-Glutamine + H2O <=> AMP + Diphosphate + GMP + L-Glutamate (R01231, EC 6.3.5.2). Catalysed by GMP synthase (glutamine-hydrolysing): guaA.
3) GMP <=> GDP. ATP + GMP <=> ADP + GDP (R00332, EC 2.7.4.8). Catalysed by guanylate kinase: M5M_12760.
4) GDP <=> GTP. ATP + GDP <=> ADP + GTP (R00330, EC 2.7.4.6). Catalysed by nucleoside-diphosphate kinase: ndk (M5M_04715).

Reaction sequence 3:
1) IMP => N6-(1,2-Dicarboxyethyl)-AMP. GTP + IMP + L-Aspartate <=> GDP + Orthophosphate + N6-(1,2-Dicarboxyethyl)-AMP (R01135, EC 6.3.4.4). Catalysed by adenylosuccinate synthase: M5M_15380.
2) N6-(1,2-Dicarboxyethyl)-AMP => AMP. N6-(1,2-Dicarboxyethyl)-AMP <=> Fumarate + AMP (R01083, EC 4.3.2.2). Catalysed by adenylosuccinate lyase: M5M_03165.
3) AMP <=> ADP. ATP + AMP <=> 2 ADP (R00127, EC 2.7.4.3). Catalysed by adenylate kinase: adk (M5M_01295).
4) ADP <=> ATP. ATP + NDP <=> ADP + Nucleoside triphosphate (R00331, EC 2.7.4.6). Catalysed by nucleoside-diphosphate kinase: ndk.

Reaction sequence 4:
1) ADP => dADP. dADP + Thioredoxin disulfide + H2O <=> Thioredoxin + ADP (R02017, EC 1.17.4.1). Catalysed by ribonucleoside-diphosphate reductase alpha chain: M5M_05085, M5M_15110; ribonucleoside-diphosphate reductase beta chain: M5M_07795.
2) dADP <=> dATP. ATP + dADP <=> ADP + dATP (R01137, EC 2.7.4.6). Catalysed by nucleoside-diphosphate kinase: ndk.
3) New starting compound: GDP => dGDP. dGDP + Thioredoxin disulfide + H2O <=> GDP + Thioredoxin (R02019, EC 1.17.4.1). Catalysed by ribonucleoside-diphosphate reductase alpha chain: M5M_05085, M5M_15110; ribonucleoside-diphosphate reductase beta chain: M5M_07795.
4) dGDP <=> dGTP. ATP + dGDP <=> ADP + dGTP (R01857, EC 2.7.4.6). Catalysed by nucleoside-diphosphate kinase: ndk.
5) New starting compound: CDP => dCDP. dCDP + Thioredoxin disulfide + H2O <=> Thioredoxin + CDP (R02024, EC 1.17.4.1). Catalysed by ribonucleoside-diphosphate reductase alpha chain: M5M_05085, M5M_15110; ribonucleoside-diphosphate reductase beta chain: M5M_07795.
6) dCDP => dCTP. ATP + dCDP <=> ADP + dCTP (R02326, EC 2.7.4.6). Catalysed by nucleoside-diphosphate kinase: ndk.
7) New starting compound: UDP => dUDP. dUDP + Thioredoxin disulfide + H2O <=> Thioredoxin + UDP (R02018, EC 1.17.4.1). Catalysed by ribonucleoside-diphosphate reductase alpha chain: M5M_05085, M5M_15110; ribonucleoside-diphosphate reductase beta chain: M5M_07795.
8) dUDP => dUTP. ATP + dUDP <=> ADP + dUTP (R02331, EC 2.7.4.6). Catalysed by nucleoside-diphosphate kinase: ndk.

Reaction sequence 5 (genes listed for only part of it):
1) AMP => IMP. Reaction R00181. No gene is listed for this step.
2) IMP => Inosine. IMP + H2O <=> Inosine + Orthophosphate (R01126, EC 3.1.3.5, 3.1.3.-). Catalysed by 5'-nucleotidase: M5M_03250; GMP/IMP 5'-nucleotidase: M5M_13240.
3) From the substrate of step 1: AMP => Adenosine. AMP + H2O <=> Adenosine + Orthophosphate (R00183, EC 3.1.3.5). Catalysed by 5'-nucleotidase: M5M_03250.
4) Adenosine => Inosine. Adenosine + H2O <=> Inosine + Ammonia (R01560, EC 3.5.4.4). Catalysed by purine-nucleoside/S-methyl-5'-thioadenosine phosphorylase / adenosine deaminase: M5M_17700.
5) Inosine <=> Hypoxanthine. Inosine + Orthophosphate <=> Hypoxanthine + alpha-D-Ribose 1-phosphate (R01863, EC 2.4.2.1). Catalysed by purine-nucleoside/S-methyl-5'-thioadenosine phosphorylase / adenosine deaminase: M5M_17700; purine/pyrimidine-nucleoside phosphorylase: M5M_00855.
6) Hypoxanthine => Xanthine. Reaction R01768 or R01769. No gene is listed for this step.
7) Xanthine => Urate. Reaction R02103 or R02107. No gene is listed for this step.

Reaction sequence 6 (genes listed for only part of it):
1) GMP => Guanosine. GMP + H2O <=> Guanosine + Orthophosphate (R01227, EC 3.1.3.5, 3.1.3.-). Catalysed by 5'-nucleotidase: M5M_03250; GMP/IMP 5'-nucleotidase: M5M_13240.
2) Guanosine <=> Guanine. Guanosine + Orthophosphate <=> Guanine + alpha-D-Ribose 1-phosphate (R02147, EC 2.4.2.1). Catalysed by purine-nucleoside/S-methyl-5'-thioadenosine phosphorylase / adenosine deaminase: M5M_17700; purine/pyrimidine-nucleoside phosphorylase: M5M_00855.
3) Guanine => Xanthine. Reaction R01676. No gene is listed for this step.
4) Xanthine => Urate. Reaction R02103 or R02107. No gene is listed for this step.

Further reactions:
* D-Ribose 5-phosphate => 5-Phospho-alpha-D-ribose 1-diphosphate. ATP + D-Ribose 5-phosphate <=> AMP + 5-Phospho-alpha-D-ribose 1-diphosphate (R01049, EC 2.7.6.1). Catalysed by ribose-phosphate pyrophosphokinase: M5M_09335.
* Hypoxanthine => IMP. IMP + Diphosphate <=> Hypoxanthine + 5-Phospho-alpha-D-ribose 1-diphosphate (R01132, EC 2.4.2.8). Catalysed by hypoxanthine phosphoribosyltransferase: M5M_01185.
* dAMP <=> dADP. ATP + dAMP <=> ADP + dADP (R01547, EC 2.7.4.3). Catalysed by adenylate kinase: adk.
* dAMP <=> Deoxyadenosine. dAMP + H2O <=> Deoxyadenosine + Orthophosphate (R02088, EC 3.1.3.5, 3.1.3.89). Catalysed by 5'-nucleotidase: M5M_03250; 5'-deoxynucleotidase: M5M_17085.
* Adenosine <=> Adenine. Adenosine + Orthophosphate <=> Adenine + alpha-D-Ribose 1-phosphate (R01561, EC 2.4.2.1). Catalysed by purine-nucleoside/S-methyl-5'-thioadenosine phosphorylase / adenosine deaminase: M5M_17700; purine/pyrimidine-nucleoside phosphorylase: M5M_00855.
* Xanthine => Xanthosine 5'-phosphate. Xanthosine 5'-phosphate + Diphosphate <=> Xanthine + 5-Phospho-alpha-D-ribose 1-diphosphate (R02142, EC 2.4.2.8). Catalysed by hypoxanthine phosphoribosyltransferase: M5M_01185.
* Xanthosine 5'-phosphate => Xanthosine. Xanthosine 5'-phosphate + H2O <=> Xanthosine + Orthophosphate (R02719, EC 3.1.3.5). Catalysed by 5'-nucleotidase: M5M_03250.
* Xanthosine <=> Xanthine. Xanthosine + Orthophosphate <=> Xanthine + alpha-D-Ribose 1-phosphate (R02297, EC 2.4.2.1). Catalysed by purine/pyrimidine-nucleoside phosphorylase: M5M_00855.
* P1,P4-Bis(5'-adenosyl)tetraphosphate => ADP. P1,P4-Bis(5'-adenosyl)tetraphosphate + H2O <=> 2 ADP (R00125, EC 3.6.1.41). Catalysed by bis(5'-nucleosyl)-tetraphosphatase (symmetrical): apaH (M5M_15520).
* ATP => AMP. ATP + H2O <=> AMP + Diphosphate (R00087, EC 3.6.1.9). Catalysed by nucleoside triphosphate diphosphatase: mazG (M5M_03290).
* ATP => 3',5'-Cyclic AMP. ATP <=> 3',5'-Cyclic AMP + Diphosphate (R00089, EC 4.6.1.1). Catalysed by adenylate cyclase: M5M_04080, M5M_04840; adenylate cyclase, class 1: cyaA (M5M_11820).
* 3',5'-Cyclic AMP => AMP. 3',5'-Cyclic AMP + H2O <=> AMP (R00191, EC 3.1.4.53). Catalysed by 3',5'-cyclic-AMP phosphodiesterase: M5M_11120.
* Guanine => GMP. GMP + Diphosphate <=> Guanine + 5-Phospho-alpha-D-ribose 1-diphosphate (R01229, EC 2.4.2.8). Catalysed by hypoxanthine phosphoribosyltransferase: M5M_01185.
* dGTP => dGMP. dGTP + H2O <=> dGMP + Diphosphate (R01855, EC 3.6.1.-). Catalysed by XTP/dITP diphosphohydrolase: M5M_11340.
* dGMP <=> Deoxyguanosine. dGMP + H2O <=> Deoxyguanosine + Orthophosphate (R01968, EC 3.1.3.5, 3.1.3.89). Catalysed by 5'-nucleotidase: M5M_03250; 5'-deoxynucleotidase: M5M_17085.
* dGMP <=> dGDP. ATP + dGMP <=> ADP + dGDP (R02090, EC 2.7.4.8). Catalysed by guanylate kinase: M5M_12760.
* N6-Succino-2-amino-2'-deoxyadenylate => dZMP. N6-Succino-2-amino-2'-deoxyadenylate <=> dZMP + Fumarate (R12851, EC 4.3.2.2). Catalysed by adenylosuccinate lyase: M5M_03165.
* dZMP => dZDP. dZMP + ATP <=> dZDP + ADP (R12852, EC 2.7.4.8). Catalysed by guanylate kinase: M5M_12760.
* dZDP => dZTP. dZDP + ATP <=> dZTP + ADP (R12853, EC 2.7.4.6). Catalysed by nucleoside-diphosphate kinase: ndk.
* dGTP => Deoxyguanosine. dGTP + H2O <=> Deoxyguanosine + Triphosphate (R01856, EC 3.1.5.1). Catalysed by dGTPase: M5M_06145.
* GTP => GMP. GTP + H2O <=> GMP + Diphosphate (R00426, EC 3.6.1.9). Catalysed by nucleoside triphosphate diphosphatase: mazG.
* GTP => Guanosine 3'-diphosphate 5'-triphosphate. ATP + GTP <=> AMP + Guanosine 3'-diphosphate 5'-triphosphate (R00429, EC 2.7.6.5). Catalysed by GTP pyrophosphokinase: M5M_03295; GTP diphosphokinase / guanosine-3',5'-bis(diphosphate) 3'-diphosphatase: M5M_12750.
* Guanosine 3'-diphosphate 5'-triphosphate <=> Guanosine 3',5'-bis(diphosphate). Guanosine 3'-diphosphate 5'-triphosphate + H2O <=> Guanosine 3',5'-bis(diphosphate) + Orthophosphate (R03409, EC 3.6.1.11, 3.6.1.40). Catalysed by exopolyphosphatase / guanosine-5'-triphosphate,3'-diphosphate pyrophosphatase: M5M_03845.
* Guanosine 3',5'-bis(diphosphate) <=> GDP. Guanosine 3',5'-bis(diphosphate) + H2O <=> GDP + Diphosphate (R00336, EC 3.1.7.2). Catalysed by GTP diphosphokinase / guanosine-3',5'-bis(diphosphate) 3'-diphosphatase: M5M_12750.
* GTP => 3',5'-Cyclic GMP. GTP <=> 3',5'-Cyclic GMP + Diphosphate (R00434, EC 4.6.1.1). Catalysed by adenylate cyclase: M5M_04080, M5M_04840; adenylate cyclase, class 1: cyaA.
* IDP <=> ITP. ATP + IDP <=> ADP + ITP (R00722, EC 2.7.4.6). Catalysed by nucleoside-diphosphate kinase: ndk.
* ITP => IMP. ITP + H2O <=> IMP + Diphosphate (R00720, EC 3.6.1.66). Catalysed by XTP/dITP diphosphohydrolase: M5M_11340; nucleoside triphosphate diphosphatase: mazG.
* ADP-ribose => D-Ribose 5-phosphate. ADP-ribose + H2O <=> AMP + D-Ribose 5-phosphate (R01054, EC 3.6.1.13, 3.6.1.-). Catalysed by ADP-ribose diphosphatase: nudF (M5M_11130).
* alpha-D-Ribose 1-phosphate <=> D-Ribose 5-phosphate (R01057, EC 5.4.2.2). Catalysed by phosphomannomutase / phosphoglucomutase: M5M_12800.
* XTP => Xanthosine 5'-phosphate. XTP + H2O <=> Xanthosine 5'-phosphate + Diphosphate (R02720, EC 3.6.1.66). Catalysed by XTP/dITP diphosphohydrolase: M5M_11340.
* dIDP <=> dITP. ATP + dIDP <=> ADP + dITP (R03530, EC 2.7.4.6). Catalysed by nucleoside-diphosphate kinase: ndk.
* dITP => 2'-Deoxyinosine 5'-phosphate. dITP + H2O <=> 2'-Deoxyinosine 5'-phosphate + Diphosphate (R03531, EC 3.6.1.66). Catalysed by XTP/dITP diphosphohydrolase: M5M_11340.
* Sulfate => Adenylyl sulfate. ATP + Sulfate <=> Diphosphate + Adenylyl sulfate (R00529, EC 2.7.7.4). Catalysed by sulfate adenylyltransferase subunit 1: cysN (M5M_02590); sulfate adenylyltransferase subunit 2: M5M_02585.
* Adenylyl sulfate => 3'-Phosphoadenylyl sulfate. ATP + Adenylyl sulfate <=> ADP + 3'-Phosphoadenylyl sulfate (R00509, EC 2.7.1.25). Catalysed by adenylylsulfate kinase: M5M_02525.

Compounds on the reference map, across all species:
ATP; ADP; CO2; Ammonia; AMP; GDP; Glycine; DNA; GTP; RNA; Glyoxylate; 3'-Phosphoadenylyl sulfate; Adenosine 3',5'-bisphosphate; Sulfate; L-Glutamine; ITP; Urea; IDP; D-Ribose 5-phosphate; 5-Phospho-alpha-D-ribose 1-diphosphate; IMP; dATP; GMP; Adenine; Carbamoyl phosphate; dADP; Oxalate; Adenosine; Adenylyl sulfate; Guanine; Hypoxanthine; dGTP; HCO3-; Inosine; ADP-ribose; Deoxyguanosine; dAMP; dGDP; dGMP; Urate; Xanthine; Guanosine; Allantoate; Deoxyadenosine; 3',5'-Cyclic AMP; (S)-Ureidoglycolate; alpha-D-Ribose 1-phosphate; Xanthosine 5'-phosphate; XTP; Oxalureate; 3',5'-Cyclic GMP; Guanosine 3',5'-bis(diphosphate); P1,P4-Bis(5'-adenosyl)tetraphosphate; P1,P4-Bis(5'-guanosyl) tetraphosphate; dIDP; dITP; 3'-AMP; Oxamate; Xanthosine; (S)-Ureidoglycine; (R)(-)-Allantoin; (S)-Allantoin; 2',3'-Cyclic AMP; N-Formiminoglycine; 5-Phosphoribosylamine; Aminoimidazole ribotide; Adenosine tetraphosphate; Inosine 5'-tetraphosphate; N6-(1,2-Dicarboxyethyl)-AMP; 5'-Phosphoribosylglycinamide; 5-Amino-4-imidazolecarboxyamide; 5'-Phosphoribosyl-N-formylglycinamide; P1,P4-Bis(5'-xanthosyl) tetraphosphate; Guanosine 3'-diphosphate 5'-triphosphate; 2-(Formamido)-N1-(5'-phosphoribosyl)acetamidine; 1-(5'-Phosphoribosyl)-5-amino-4-imidazolecarboxamide; 1-(5'-Phosphoribosyl)-5-formamido-4-imidazolecarboxamide; 1-(5-Phospho-D-ribosyl)-5-amino-4-imidazolecarboxylate; 1-(5'-Phosphoribosyl)-5-amino-4-(N-succinocarboxamide)-imidazole; 5-Aminoimidazole; Deoxyinosine; Urate-3-ribonucleoside; 5-Ureido-4-imidazole carboxylate; 5-Amino-4-imidazole carboxylate; Acetyl adenylate; Guanosine 3'-phosphate; 2',3'-Cyclic GMP; Imidazolone; 2'-Deoxyinosine 5'-phosphate; P1,P3-Bis(5'-adenosyl) triphosphate; 5'-Benzoylphosphoadenosine; 5'-Butyrylphosphoinosine; 5-Hydroxyisourate; 5-Hydroxy-2-oxo-4-ureido-2,5-dihydro-1H-imidazole-5-carboxylate; 5-Carboxyamino-1-(5-phospho-D-ribosyl)imidazole; N6-Succino-2-amino-2'-deoxyadenylate; dZMP; dZDP; dZTP; 8-Hydroxyadenine; 2,8-Dihydroxyadenine

This pathway is Purine metabolism - Simiduia agarivorans.
KEGG pathway saga00230
Class: Metabolism > Nucleotide metabolism

Modules complete in this genome:
* De novo purine biosynthesis, PRPP + glutamine => IMP (M00048)
* Adenine ribonucleotide biosynthesis, IMP => ADP,ATP (M00049)
* Guanine ribonucleotide biosynthesis, IMP => GDP,GTP (M00050)
* Deoxyribonucleotide biosynthesis, ADP/GDP/CDP/UDP => dATP/dGTP/dCTP/dUTP (M00053)
* PRPP biosynthesis, ribose-5P => PRPP (M00005)

Related pathways:
* Pentose phosphate pathway; Arginine biosynthesis; Alanine, aspartate and glutamate metabolism; Glycine, serine and threonine metabolism; Histidine metabolism; Glyoxylate and dicarboxylate metabolism; Thiamine metabolism; Riboflavin metabolism; Folate biosynthesis
